A KEGG organism pathway
Organism: Aminipila terrae (Prokaryotes > Bacteria > Clostridia > Aminipila)
Derived from the reference map by orthology, which does not show that the pathway is active here.

Genes
Ami3637_02120: 16S ribosomal RNA [K01977]
Ami3637_02180: 16S ribosomal RNA [K01977]
Ami3637_03375: 16S ribosomal RNA [K01977]
Ami3637_08240: 16S ribosomal RNA [K01977]
Ami3637_08260: 16S ribosomal RNA [K01977]
Ami3637_11965: 16S ribosomal RNA [K01977]
Ami3637_02110: 23S ribosomal RNA [K01980]
Ami3637_02170: 23S ribosomal RNA [K01980]
Ami3637_03365: 23S ribosomal RNA [K01980]
Ami3637_08250: 23S ribosomal RNA [K01980]
Ami3637_08270: 23S ribosomal RNA [K01980]
Ami3637_11975: 23S ribosomal RNA [K01980]
rrf (Ami3637_02105): 5S ribosomal RNA [K01985]
rrf (Ami3637_02165): 5S ribosomal RNA [K01985]
rrf (Ami3637_03360): 5S ribosomal RNA [K01985]
rrf (Ami3637_08255): 5S ribosomal RNA [K01985]
rrf (Ami3637_08275): 5S ribosomal RNA [K01985]
rrf (Ami3637_11980): 5S ribosomal RNA [K01985]
Ami3637_00460: bifunctional 4-hydroxy-3-methylbut-2-enyl diphosphate reductase/30S ribosomal protein S1 [K02945]
rpsB (Ami3637_13290): 30S ribosomal protein S2 [K02967]
rpsC (Ami3637_05400): 30S ribosomal protein S3 [K02982]
rpsD (Ami3637_05295): 30S ribosomal protein S4 [K02986]
rpsE (Ami3637_05345): 30S ribosomal protein S5 [K02988]
Ami3637_07305: 30S ribosomal protein S6 [K02990]
rpsG (Ami3637_10815): 30S ribosomal protein S7 [K02992]
rpsH (Ami3637_05360): 30S ribosomal protein S8 [K02994]
rpsI (Ami3637_10260): 30S ribosomal protein S9 [K02996]
rpsJ (Ami3637_05435): 30S ribosomal protein S10 [K02946]
rpsK (Ami3637_05300): 30S ribosomal protein S11 [K02948]
rpsL (Ami3637_10810): 30S ribosomal protein S12 [K02950]
rpsM (Ami3637_05305): 30S ribosomal protein S13 [K02952]
Ami3637_05365: type Z 30S ribosomal protein S14 [K02954]
rpsO (Ami3637_13430): 30S ribosomal protein S15 [K02956]
rpsP (Ami3637_13200): 30S ribosomal protein S16 [K02959]
rpsQ (Ami3637_05385): 30S ribosomal protein S17 [K02961]
rpsR (Ami3637_07295): 30S ribosomal protein S18 [K02963]
rpsS (Ami3637_05410): 30S ribosomal protein S19 [K02965]
rpsT (Ami3637_01120): 30S ribosomal protein S20 [K02968]
Ami3637_00620: 30S ribosomal protein S21 [K02970]
rplA (Ami3637_10785): 50S ribosomal protein L1 [K02863]
rplB (Ami3637_05415): 50S ribosomal protein L2 [K02886]
rplC (Ami3637_05430): 50S ribosomal protein L3 [K02906]
rplD (Ami3637_05425): 50S ribosomal protein L4 [K02926]
rplE (Ami3637_05370): 50S ribosomal protein L5 [K02931]
rplF (Ami3637_05355): 50S ribosomal protein L6 [K02933]
Ami3637_07280: 50S ribosomal protein L9 [K02939]
Ami3637_10790: 50S ribosomal protein L10 [K02864]
rplK (Ami3637_10780): 50S ribosomal protein L11 [K02867]
rplL (Ami3637_10795): 50S ribosomal protein L7/L12 [K02935]
rplM (Ami3637_10255): 50S ribosomal protein L13 [K02871]
rplN (Ami3637_05380): 50S ribosomal protein L14 [K02874]
rplO (Ami3637_05335): 50S ribosomal protein L15 [K02876]
rplP (Ami3637_05395): 50S ribosomal protein L16 [K02878]
rplQ (Ami3637_05280): 50S ribosomal protein L17 [K02879]
rplR (Ami3637_05350): 50S ribosomal protein L18 [K02881]
rplS (Ami3637_03265): 50S ribosomal protein L19 [K02884]
rplT (Ami3637_13700): 50S ribosomal protein L20 [K02887]
rplU (Ami3637_16465): 50S ribosomal protein L21 [K02888]
rplV (Ami3637_05405): 50S ribosomal protein L22 [K02890]
rplW (Ami3637_05420): 50S ribosomal protein L23 [K02892]
rplX (Ami3637_05375): 50S ribosomal protein L24 [K02895]
Ami3637_16255: 50S ribosomal protein L25 [K02897]
rpmA (Ami3637_16460): 50S ribosomal protein L27 [K02899]
rpmB (Ami3637_16835): 50S ribosomal protein L28 [K02902]
rpmC (Ami3637_05390): 50S ribosomal protein L29 [K02904]
rpmD (Ami3637_05340): 50S ribosomal protein L30 [K02907]
rpmE (Ami3637_06150): 50S ribosomal protein L31 [K02909]
rpmF (Ami3637_16785): 50S ribosomal protein L32 [K02911]
rpmG (Ami3637_10765): 50S ribosomal protein L33 [K02913]
rpmH (Ami3637_07465): 50S ribosomal protein L34 [K02914]
rpmI (Ami3637_13695): 50S ribosomal protein L35 [K02916]
rpmJ (Ami3637_05310): 50S ribosomal protein L36 [K02919]

Name of this pathway: Ribosome - Aminipila terrae
KEGG pathway amic03010
Class: Genetic Information Processing > Translation
